# Amino acid metabolism > biosynthesis > aspartate family > aspartate-derived amino acids > threonine

Organism: Ceratophyllum demersum
Source: MapMan bin assignment (PLAZA 5.0)

Amino acid metabolism > biosynthesis > aspartate family > aspartate-derived amino acids > threonine > threonine synthase (2):
CDE05G0453, CDE05G1376

Identifier: 4.1.2.2.7
Parent bin: Amino acid metabolism > biosynthesis > aspartate family > aspartate-derived amino acids
Child terms with annotated genes: Amino acid metabolism > biosynthesis > aspartate family > aspartate-derived amino acids > threonine > threonine synthase (2)
